Organism: endosymbiont of Riftia pachyptila (vent Ph05). Proteins placed by automatic annotation (unreviewed entries).

Sub-pathway: glycolate from 2-phosphoglycolate
Step 1 of 1: phosphoglycolate phosphatase (EC 3.1.3.18). Genes: gph1 (Rifp1Sym_ak00120, G2DAJ5)
  2-phosphoglycolate + H2O = glycolate + phosphate [RHEA:14369]

Pathway: glycolate biosynthesis (organic acid metabolism) in endosymbiont of Riftia pachyptila (vent Ph05).
